EMBL GEMs Paraburkholderia sartisoli LMG 24000: Glycine, serine, alanine, and threonine metabolism
Organism: Paraburkholderia sartisoli LMG 24000
4 reactions and 6 genes.
The model file names no subsystems; reactions are grouped by the subsystem or pathway that their identifiers have in BiGG, VMH, KEGG or MetaCyc, so a group may be only a fragment of its pathway.

1. Glycine C acetyltransferase  irreversible, EC 2.3.1.37
   L-2-Amino-3-oxobutanoate + CoA => Acetyl-CoA + Glycine  (cytosol)
   Genes: WP_090535452.1

2. HSDx, EC 1.1.1.3
   L-Homoserine + NAD+ <=> L-Aspartate 4-semialdehyde + H+ + NADH  (cytosol)
   Genes: WP_090533238.1

3. L-allo-Threonine Aldolase, EC 4.1.2.5
   L-Allo-threonine => Acetaldehyde + Glycine  (cytosol)
   Genes: WP_090529413.1 or WP_090529792.1 or WP_090532312.1 or WP_090534543.1

4. Threonine aldolase, EC 4.1.2.5
   L-Threonine => Acetaldehyde + Glycine  (cytosol)
   Genes: WP_090529413.1 or WP_090529792.1 or WP_090532312.1 or WP_090534543.1